Biosynthesis of siderophore group nonribosomal peptides - Cronobacter muytjensii
KEGG pathway cmw01053
Organism: Cronobacter muytjensii (Prokaryotes > Bacteria > Enterobacteria > Cronobacter)
Projected from a reference pathway through KEGG orthologs, so not all of it need apply to this organism.
Class: Metabolism > Metabolism of terpenoids and polyketides

Reactions:
  Chorismate <=> Isochorismate (R01717, EC 5.4.4.2). Catalysed by isochorismate synthase: AFK63_03910; menaquinone-specific isochorismate synthase: AFK63_04690.
  Isochorismate => (2S,3S)-2,3-Dihydro-2,3-dihydroxybenzoate. Isochorismate + H2O <=> (2S,3S)-2,3-Dihydro-2,3-dihydroxybenzoate + Pyruvate (R03037, EC 3.3.2.1). Catalysed by bifunctional isochorismate lyase / aryl carrier protein: AFK63_03920.
  (2S,3S)-2,3-Dihydro-2,3-dihydroxybenzoate => 2,3-Dihydroxybenzoate. (2S,3S)-2,3-Dihydro-2,3-dihydroxybenzoate + NAD+ <=> 2,3-Dihydroxybenzoate + NADH + H+ (R01505, EC 1.3.1.28). Catalysed by 2,3-dihydro-2,3-dihydroxybenzoate dehydrogenase: AFK63_03925.
  2,3-Dihydroxybenzoate => Enterochelin. 6 ATP + 3 2,3-Dihydroxybenzoate + 3 L-Serine <=> Enterochelin + 6 AMP + 6 Diphosphate (R07644, EC 6.3.2.14). Catalysed by bifunctional isochorismate lyase / aryl carrier protein: AFK63_03920; enterobactin synthetase component D / holo-[acyl-carrier protein] synthase: AFK63_13065; 2,3-dihydroxybenzoate---[aryl-carrier protein] ligase: entE (AFK63_03915); L-serine---[L-seryl-carrier protein] ligase: entF (AFK63_13045).

Other genes on the map:
  AFK63_03930: thioesterase [K24147]
